AGORA2 Staphylococcus arlettae CVD059: Lysine metabolism
Organism: Staphylococcus arlettae CVD059
6 reactions and 11 genes.

- L-3-Aminobutyryl-CoA + proton => crotonoyl-CoA(4-) + Ammonium in the cytosol. 3-aminobutyryl-CoA ammonia-lyase (EC 4.3.1.14), encoded by g.25560.CDS.1862.
- N2-Acetyl-L-aminoadipyl-delta-phosphate + Nicotinamide adenine dinucleotide phosphate - reduced => N2-Acetyl-L-aminoadipate semialdehyde + Nicotinamide adenine dinucleotide phosphate + hydrogenphosphate in the cytosol. Lysine biosynthesis AAA pathway 2/AcetylCoA to Lysine, encoded by g.25560.CDS.2322.
- 2-Oxoglutarate + N6-Acetyl-LL-2,6-diaminoheptanedioate <=> N Acetyl L 2 amino 6 oxopimelate + L-glutamate in the cytosol. Acetyl-L,L-diaminopimelate aminotransferase (EC 2.6.1.-), encoded by 1212545.3.2430.peg or 1212545.3.2431.peg.
- Water + N6-Acetyl-LL-2,6-diaminoheptanedioate => LL-2,6-Diaminoheptanedioate + Acetate in the cytosol. N-acetyl-L,L-diaminopimelate deacetylase irreversible, encoded by 1212545.3.2429_18.peg or 1212545.3.2432_18.peg.
- meso-2,6-Diaminoheptanedioate + proton => Carbon dioxide + L-lysine in the cytosol. diaminopimelate decarboxylase (EC 4.1.1.20), encoded by 1212545.3.1511_21.peg or 1212545.3.1795_22.peg or 1212545.3.2354_21.peg or 1212545.3.837_22.peg.
- proton + L-lysine => 1,5-Diaminopentane + Carbon dioxide in the cytosol. lysine decarboxylase (EC 4.1.1.18), encoded by g.25560.CDS.1116.

Genes: g.25560.CDS.1862, g.25560.CDS.2322, 1212545.3.2430.peg, 1212545.3.2431.peg, 1212545.3.2429_18.peg, 1212545.3.2432_18.peg, 1212545.3.1511_21.peg, 1212545.3.1795_22.peg, 1212545.3.2354_21.peg, 1212545.3.837_22.peg, g.25560.CDS.1116